# Cell wall organisation > cell wall proteins > hydroxyproline-rich glycoprotein activities > arabinogalactan-protein activities > classical arabinogalactan protein

Organism: Panicum hallii
Source: MapMan bin assignment (PLAZA 5.0)

Genes assigned to this bin (5):
- Pahal.5G025501
- Pahal.7G179000
- Pahal.7G261700
- Pahal.9G007600
- Pahal.9G574900

Identifier: 21.4.1.1.1
Parent bin: Cell wall organisation > cell wall proteins > hydroxyproline-rich glycoprotein activities > arabinogalactan-protein activities
